Carbohydrates and related molecules in Acholeplasma equifetale ATCC 29724
Subsystem of EMBL GEMs Acholeplasma equifetale ATCC 29724, a genome-scale metabolic model of Acholeplasma equifetale ATCC 29724. It holds 4 reactions and 3 genes.
The model file names no subsystems; reactions are grouped by the subsystem or pathway that their identifiers have in BiGG, VMH, KEGG or MetaCyc, so a group may be only a fragment of its pathway.

- L-Arabinose + H+ + Nicotinamide adenine dinucleotide phosphate - reduced ⇌ Nicotinamide adenine dinucleotide phosphate + L Arabinitol in the cytosol. Arabinose reductase (EC 1.1.1.2, 1.1.1.21), encoded by WP_026399984.1.
- 2 Glyoxylate + H+ → CO2 + 2 Hydroxy 3 oxopropanoate in the cytosol. Glyoxalate carboligase (EC 4.1.1.47), no gene assigned.
- (R)-Glycerate + Nicotinamide adenine dinucleotide ⇌ H+ + Nicotinamide adenine dinucleotide - reduced + 2 Hydroxy 3 oxopropanoate in the cytosol. 2 hydroxy 3 oxopropionate reductase  NAD (EC 1.1.1, 1.1.1.60), encoded by WP_026400178.1.
- 2 H2O + Dextrin → 2 D-Glucose in the cytosol. Maltodextrin glucosidase  dextrin, encoded by WP_026399679.1.